Glycerol degradation via glycerol kinase pathway in Aspergillus sclerotialis

Class: Polyol metabolism. Proteins placed by automatic annotation (unreviewed entries).

Other members. Genes: PHISCL_05127 (A0A3A2ZIZ6), PHISCL_01173 (A0A3A2ZVU9)
